MapMan bin: Cell division > DNA replication > organelle machinery > DNA gyrase complex > subunit B
Species: Physcomitrium patens
Database: MapMan bin assignment (MapMan store resource 542)
Identifier: 13.1.6.3.2
Parent bin: Cell division > DNA replication > organelle machinery > DNA gyrase complex

Genes assigned to this bin (2):
- pp3c19_5200v3.1
- pp3c22_3710v3.1
